O-Antigen nucleotide sugar biosynthesis - Streptomyces violaceoruber
KEGG pathway svu00541
Organism: Streptomyces violaceoruber (Prokaryotes > Bacteria > Actinomycetota > Streptomyces)
The steps and any description are KEGG's general ones. This genome's genes are matched to them by orthology.
Class: Metabolism > Glycan biosynthesis and metabolism

The O-antigen is a repetitive glycan polymer with a repeat unit of two to six sugar residues, and comprises the outermost and immunogenic domain of the lipopolysaccharide (map00540). Most of the sugar residues are derived from nucleotide sugars and the genes for their biosynthesis seem to be well conserved among Gram-negative bacterial species. They include UDP-sugars synthesized from Glc-1P via UDP-Glc or from GlcNAc-1P via UDP-GlcNAc, GDP-sugars synthesized from Fru-6P via GDP-Man, and dTDP-sugars and CDP-sugars synthesized from Glc-1P via dTDP-Glc and CDP-Glc, respectively. CMP-sugars are also synthesized from UDP-GlcNAc. The O-antigen nucleotide sugar biosynthesis genes often form gene clusters with glycosyltransferase genes and other processing genes such as for translocation and polymerization.

[GDP-L-Fuc biosynthesis, GDP-Man => GDP-L-Fuc (module M01016, complete in this genome)]
1) GDP-mannose => GDP-4-dehydro-6-deoxy-D-mannose. GDP-mannose <=> GDP-4-dehydro-6-deoxy-D-mannose + H2O (R00888, EC 4.2.1.47). Catalysed by GDPmannose 4,6-dehydratase: B1H20_28210.
2) GDP-4-dehydro-6-deoxy-D-mannose => GDP-L-fucose. GDP-L-fucose + NADP+ <=> GDP-4-dehydro-6-deoxy-D-mannose + NADPH + H+ (R05692, EC 1.1.1.271). Catalysed by GDP-L-fucose synthase: B1H20_28215.

[dTDP-L-Rha biosynthesis, Glc-1P => dTDP-L-Rha (module M00793, partly present)]
1) D-Glucose 1-phosphate => dTDP-glucose. dTTP + D-Glucose 1-phosphate <=> Diphosphate + dTDP-glucose (R02328, EC 2.7.7.24). Catalysed by glucose-1-phosphate thymidylyltransferase: B1H20_22665, B1H20_29875.
2) dTDP-glucose => dTDP-4-oxo-6-deoxy-D-glucose. dTDP-glucose <=> dTDP-4-oxo-6-deoxy-D-glucose + H2O (R06513, EC 4.2.1.46). Catalysed by dTDP-glucose 4,6-dehydratase: B1H20_22645, B1H20_29880.
3) dTDP-4-oxo-6-deoxy-D-glucose => dTDP-4-dehydro-beta-L-rhamnose. Reaction R06514. No gene is listed for this step.
4) dTDP-4-dehydro-beta-L-rhamnose => dTDP-L-rhamnose. Reaction R02777. No gene is listed for this step.

[Further reactions]
* UDP-glucose => UDP-glucuronate. UDP-glucose + H2O + 2 NAD+ <=> UDP-glucuronate + 2 NADH + 2 H+ (R00286, EC 1.1.1.22). Catalysed by UDPglucose 6-dehydrogenase: B1H20_12435.
* N-Acetyl-D-mannosamine 6-phosphate <=> N-Acetylneuraminate 9-phosphate. N-Acetylneuraminate 9-phosphate + Orthophosphate <=> N-Acetyl-D-mannosamine 6-phosphate + Phosphoenolpyruvate + H2O (R04435, EC 2.5.1.56). Catalysed by N-acetylneuraminate synthase: B1H20_22760.
* UDP-N-acetyl-alpha-D-glucosamine => UDP-N-acetyl-2-amino-2-deoxy-D-glucuronate. UDP-N-acetyl-alpha-D-glucosamine + 2 NAD+ + H2O <=> UDP-N-acetyl-2-amino-2-deoxy-D-glucuronate + 2 NADH + 2 H+ (R00421, EC 1.1.1.136). Catalysed by UDP-N-acetyl-D-glucosamine dehydrogenase: B1H20_22160.
* N-Acetyl-D-mannosamine => N-Acetylneuraminate. N-Acetylneuraminate + Orthophosphate <=> N-Acetyl-D-mannosamine + Phosphoenolpyruvate + H2O (R01804, EC 2.5.1.56). Catalysed by N-acetylneuraminate synthase: B1H20_22760.
* UDP-N-acetyl-alpha-D-glucosamine <=> UDP-N-acetyl-D-mannosamine (R00420, EC 5.1.3.14). Catalysed by UDP-N-acetylglucosamine 2-epimerase (non-hydrolysing): B1H20_28580.
* D-Mannose 1-phosphate <=> GDP-mannose. GTP + D-Mannose 1-phosphate <=> Diphosphate + GDP-mannose (R00885, EC 2.7.7.13). Catalysed by mannose-1-phosphate guanylyltransferase: B1H20_12315; mannose-1-phosphate guanylyltransferase / phosphomannomutase: B1H20_03865.
* D-Glucose 1-phosphate <=> UDP-glucose. UTP + D-Glucose 1-phosphate <=> Diphosphate + UDP-glucose (R00289, EC 2.7.7.9). Catalysed by UTP--glucose-1-phosphate uridylyltransferase: B1H20_13345.
* N-Acetyl-alpha-D-glucosamine 1-phosphate => UDP-N-acetyl-alpha-D-glucosamine. UTP + N-Acetyl-alpha-D-glucosamine 1-phosphate <=> Diphosphate + UDP-N-acetyl-alpha-D-glucosamine (R00416, EC 2.7.7.23). Catalysed by bifunctional UDP-N-acetylglucosamine pyrophosphorylase / glucosamine-1-phosphate N-acetyltransferase: B1H20_12925.

[Compounds on the reference map, across all species]
UDP-glucose; UDP-N-acetyl-alpha-D-glucosamine; UDP-alpha-D-galactose; D-Fructose 6-phosphate; GDP-mannose; D-Glucose 1-phosphate; CMP-N-acetylneuraminate; UDP-glucuronate; UDP-N-acetyl-D-galactosamine; N-Acetylneuraminate; D-Mannose 6-phosphate; GDP-L-fucose; CDP-glucose; UDP-D-galacturonate; D-Mannose 1-phosphate; N-Acetyl-D-mannosamine; dTDP-4-dehydro-beta-L-rhamnose; dTDP-glucose; UDP-N-acetyl-D-mannosamine; CDP-4-dehydro-6-deoxy-D-glucose; GDP-4-dehydro-6-deoxy-D-mannose; CDP-abequose; UDP-L-iduronate; GDP-6-deoxy-D-talose; GDP-6-deoxy-D-mannose; dTDP-6-deoxy-beta-L-talose; dTDP-L-rhamnose; CDP-3,6-dideoxy-D-glucose; CDP-3,6-dideoxy-D-mannose; UDP-alpha-D-galactofuranose; dTDP-4-amino-4,6-dideoxy-D-glucose; CDP-4-dehydro-3,6-dideoxy-D-glucose; dTDP-4-amino-4,6-dideoxy-D-galactose; N-Acetyl-alpha-D-glucosamine 1-phosphate; UDP-N-acetyl-2-amino-2-deoxy-D-glucuronate; UDP-2-acetamido-4-dehydro-2,6-dideoxyglucose; UDP-2-acetamido-4-amino-2,4,6-trideoxy-alpha-D-glucose; dTDP-4-acetamido-4,6-dideoxy-D-glucose; UDP-N-acetyl-D-mannosaminouronate; dTDP-D-fucose; dTDP-4-oxo-6-deoxy-D-glucose; dTDP-3-oxo-6-deoxy-D-glucose; dTDP-3-amino-3,6-dideoxy-D-glucose; UDP-N-acetyl-D-galactosaminuronic acid; CDP-4-dehydro-3,6-dideoxy-D-glucose epimer; CDP-ascarylose; UDP-2,3-diacetamido-2,3-dideoxy-alpha-D-glucuronate; UDP-2,3-diacetamido-2,3-dideoxy-alpha-D-mannuronate; UDP-2-acetamido-2,6-dideoxy-beta-L-arabino-hexos-4-ulose; dTDP-3-amino-3,6-dideoxy-alpha-D-galactopyranose; dTDP-3-dehydro-6-deoxy-alpha-D-galactopyranose; UDP-4-amino-4,6-dideoxy-N-acetyl-beta-L-altrosamine; UDP-2,4-bis(acetamido)-2,4,6-trideoxy-beta-L-altropyranose; 2,4-Bis(acetamido)-2,4,6-trideoxy-beta-L-altropyranose; Pseudaminic acid; CMP-pseudaminic acid; dTDP-3-acetamido-3,6-dideoxy-alpha-D-galactopyranose; UDP-2-acetamido-3-amino-2,3-dideoxy-alpha-D-glucuronate; UDP-2-acetamido-2-deoxy-alpha-D-ribo-hex-3-uluronate; dTDP-4-acetamido-4,6-dideoxy-alpha-D-galactose; GDP-4-dehydro-3,6-dideoxy-alpha-D-mannose; GDP-beta-L-colitose; GDP-4-amino-4,6-dideoxy-alpha-D-mannose; GDP-4-acetamido-4,6-dideoxy-alpha-D-mannose; dTDP-alpha-D-fucofuranose; UDP-2-acetamido-2,6-dideoxy-beta-L-talose; UDP-2-acetamido-2,6-dideoxy-beta-L-lyxo-4-hexulose; UDP-N-acetyl-beta-L-fucosamine; UDP-2-acetamido-2-deoxy-alpha-D-galacturonamide; UDP-2,3-dideoxy-2-acetamido-3-acetamidino-alpha-D-mannuronic acid; UDP-2-acetamido-4-(D-alanylamino)-2,4,6-trideoxy-alpha-D-glucopyranose; UDP-2-acetamido-4-(D-alanylamino)-2,4,6-trideoxy-alpha-D-mannopyranose; 2-Acetamido-4-(D-alanylamino)-2,4,6-trideoxy-D-mannopyranose; 5-N-Acetyl-7-N-(D-alanyl)-legionaminic acid; CMP-5-N-acetyl-7-N-(D-alanyl)-legionaminic acid; UDP-2,4-diacetamido-2,4,6-trideoxy-beta-L-idose; UDP-2,4-diacetamido-2,4,6-trideoxy-beta-L-gulose; 2,4-Diacetamido-2,4,6-trideoxy-beta-L-gulose; 5,7-Diacetamido-3,5,7,9-tetradeoxy-L-glycero-D-galacto-non-2-ulosonic acid; CMP-5,7-diacetamido-3,5,7,9-tetradeoxy-L-glycero-D-galacto-non-2-ulosonic acid; dTDP-3-acetamido-3,6-dideoxy-alpha-D-glucose; UDP-2-acetamido-2,6-dideoxy-beta-L-mannose; UDP-2-acetamido-2,6-dideoxy-beta-L-glucose; UDP-2-acetamido-2,6-dideoxy-alpha-D-galactose; UDP-2-acetamido-2,6-dideoxy-alpha-D-glucose; UDP-2,6-dideoxy-2-acetamidino-beta-L-galactose; UDP-4-amino-4,6-dideoxy-N-acetyl-beta-L-idosamine; GDP-N-formyl-alpha-D-perosamine; UDP-2-acetamido-4-amino-2,4,6-trideoxy-D-galactose; UDP-2-acetamido-2-deoxy-L-altruronic acid

[Modules complete in this genome]
* GDP-L-Fuc biosynthesis, GDP-Man => GDP-L-Fuc (M01016)
* GDP-D-Rha4N biosynthesis, Fru-6P => GDP-D-Rha4N (M01006)

[Related pathways]
* Amino sugar and nucleotide sugar metabolism
